A KEGG organism pathway
Organism: Bacillus sonorensis (Prokaryotes > Bacteria > Bacilli > Bacillus)
Projected from a reference pathway through KEGG orthologs, so not all of it need apply to this organism.

[Reactions]
* 1-Hydroxymethylnaphthalene => 1-Naphthaldehyde. 1-Hydroxymethylnaphthalene + NAD+ <=> 1-Naphthaldehyde + NADH + H+ (R06917, EC 1.1.1.1). Catalysed by S-(hydroxymethyl)glutathione dehydrogenase / alcohol dehydrogenase: frmA (S101395_00568); acetaldehyde dehydrogenase / alcohol dehydrogenase: adhE (S101395_05007); alcohol dehydrogenase, propanol-preferring: adhP (S101395_02653).
* (2-Naphthyl)methanol => 2-Naphthaldehyde. (2-Naphthyl)methanol + NAD+ <=> 2-Naphthaldehyde + NADH + H+ (R06927, EC 1.1.1.1). Catalysed by S-(hydroxymethyl)glutathione dehydrogenase / alcohol dehydrogenase: frmA; acetaldehyde dehydrogenase / alcohol dehydrogenase: adhE; alcohol dehydrogenase, propanol-preferring: adhP.

Name of this pathway: Naphthalene degradation - Bacillus sonorensis
KEGG pathway bson00626
Class: Metabolism > Xenobiotics biodegradation and metabolism
